Aminoacyl-tRNA synthetases in Dactylococcopsis salina PCC 8305

Genome GCF_000317615.1 (Cyanobacteriota); 23 of 26 orthologous groups present.

- AlaS, Alanyl-tRNA synthetase (COG0013; EC 6.1.1.7): DACSA_RS16370 (WP_015230815.1, 876 aa)
- AsnS, Aspartyl/asparaginyl-tRNA synthetase (COG0017; EC 6.1.1.22): DACSA_RS06415 (WP_015228968.1, 462 aa)
- ArgS, Arginyl-tRNA synthetase (COG0018; EC 6.1.1.19): DACSA_RS02570 (WP_015228282.1, 584 aa)
- AspS, Aspartyl-tRNA synthetase (COG0173; EC 6.1.1.12): DACSA_RS15460 (WP_015230648.1, 596 aa)
- CysS, Cysteinyl-tRNA synthetase (COG0215; EC 6.1.1.16): DACSA_RS00395 (WP_015227877.1, 484 aa)
- GatA, Asp-tRNAAsn/Glu-tRNAGln amidotransferase A subunit or related amidase (COG0154; EC 6.3.5.7): DACSA_RS09725 (WP_015229586.1, 485 aa), DACSA_RS11100 (WP_015229843.1, 462 aa)
- GatB, Asp-tRNAAsn/Glu-tRNAGln amidotransferase B subunit (COG0064): DACSA_RS13770 (WP_015230344.1, 495 aa)
- GatC, Asp-tRNAAsn/Glu-tRNAGln amidotransferase C subunit (COG0721): DACSA_RS16205 (WP_015230784.1, 96 aa)
- GlyS, Glycyl-tRNA synthetase beta subunit (COG0751; EC 6.1.1.14): DACSA_RS12615 (WP_015230119.1, 716 aa)
- GlyQ, Glycyl-tRNA synthetase alpha subunit (COG0752; EC 6.1.1.14): DACSA_RS14670 (WP_015230503.1, 301 aa)
- HisS, Histidyl-tRNA synthetase (COG0124; EC 6.1.1.21): DACSA_RS09585 (WP_015229561.1, 427 aa)
- IleS, Isoleucyl-tRNA synthetase (COG0060; EC 6.1.1.5): DACSA_RS07595 (WP_015229194.1, 960 aa)
- LeuS, Leucyl-tRNA synthetase (COG0495; EC 6.1.1.4): DACSA_RS13005 (WP_015230199.1, 852 aa)
- LysU, Lysyl-tRNA synthetase (class II) (COG1190; EC 6.1.1.6): DACSA_RS08950 (WP_015229441.1, 519 aa)
- MetG, Methionyl-tRNA synthetase (COG0143; EC 6.1.1.10): DACSA_RS07340 (WP_015229143.1, 532 aa)
- PheS, Phenylalanyl-tRNA synthetase alpha subunit (COG0016; EC 6.1.1.20): DACSA_RS13270 (WP_015230246.1, 335 aa)
- PheT, Phenylalanyl-tRNA synthetase beta subunit (COG0072; EC 6.1.1.20): DACSA_RS16245 (WP_015230790.1, 812 aa)
- ProS, Prolyl-tRNA synthetase (COG0442; EC 6.1.1.15): DACSA_RS11500 (WP_015229919.1, 602 aa)
- SerS, Seryl-tRNA synthetase (COG0172; EC 6.1.1.11): DACSA_RS10565 (WP_015229745.1, 429 aa)
- TrpS, Tryptophanyl-tRNA synthetase (COG0180; EC 6.1.1.2): DACSA_RS14845 (WP_015230532.1, 336 aa)
- TyrS, Tyrosyl-tRNA synthetase (COG0162; EC 6.1.1.1): DACSA_RS08705 (WP_015229400.1, 402 aa)
- ThrS, Threonyl-tRNA synthetase (COG0441; EC 6.1.1.3): DACSA_RS14695 (WP_015230508.1, 609 aa)
- ValS, Valyl-tRNA synthetase (COG0525; EC 6.1.1.9): DACSA_RS07950 (WP_015229259.1, 1025 aa)
Not found in this genome: GRS1 (COG0423), LysS (COG1384), SepRS (COG2024)
